Pathway: Nitrotoluene degradation - Nitrospira moscoviensis
KEGG pathway nmv00633
Organism: Nitrospira moscoviensis (Prokaryotes > Bacteria > Nitrospirota > Nitrospira)
Genes are placed on KEGG's reference pathway by orthology. The organism may not use every step.
Class: Metabolism > Xenobiotics biodegradation and metabolism

[Reactions]
  Trinitrotoluene => 4-Hydroxylamino-2,6-dinitrotoluene. Trinitrotoluene + 2 NADPH + 2 H+ <=> 4-Hydroxylamino-2,6-dinitrotoluene + 2 NADP+ + H2O (R08014, EC 1.-.-.-). Catalysed by N-ethylmaleimide reductase: nemA (NITMOv2_0017).
  2,4-Diamino-6-nitrotoluene <=> 2,4-Diamino-6-hydroxylaminotoluene (R08034, EC 1.12.99.6, 1.2.7.1). Catalysed by pyruvate ferredoxin oxidoreductase alpha subunit: forA (NITMOv2_0682), porA (NITMOv2_0814); pyruvate ferredoxin oxidoreductase beta subunit: forB (NITMOv2_0678), porB (NITMOv2_0813), forB (NITMOv2_1906); pyruvate ferredoxin oxidoreductase delta subunit: porE (NITMOv2_0811); pyruvate ferredoxin oxidoreductase gamma subunit: forC (NITMOv2_0679), porC (NITMOv2_0812); uptake hydrogenase small subunit: hupS (NITMOv2_1639); uptake hydrogenase large subunit: NITMOv2_1640.
  Trinitrotoluene => 4-Hydroxylamino-2,6-dinitrotoluene. Trinitrotoluene + 2 NADH + 2 H+ <=> 4-Hydroxylamino-2,6-dinitrotoluene + 2 NAD+ + H2O (R08017, EC 1.-.-.-). Catalysed by N-ethylmaleimide reductase: nemA.
  Trinitrotoluene => 2-Hydroxylamino-4,6-dinitrotoluene. Trinitrotoluene + 2 NADH + 2 H+ <=> 2-Hydroxylamino-4,6-dinitrotoluene + 2 NAD+ + H2O (R08042, EC 1.-.-.-). Catalysed by N-ethylmaleimide reductase: nemA.
